Pathway: Lysine degradation - Platalea leucorodia (Eurasian spoonbill)
KEGG pathway plec00310
Organism: Platalea leucorodia (Eurasian spoonbill) (Eukaryotes > Animals > Birds > Pelecaniformes)
Genes are placed on KEGG's reference pathway by orthology. The organism may not use every step.
Only part of this genome's gene assignments is listed here.
Class: Metabolism > Amino acid metabolism

Reactions
* Crotonoyl-CoA => (S)-3-Hydroxybutanoyl-CoA. (S)-3-Hydroxybutanoyl-CoA <=> Crotonoyl-CoA + H2O (R03026, EC 4.2.1.17). Catalysed by enoyl-CoA hydratase / 3-hydroxyacyl-CoA dehydrogenase / 3,2-trans-enoyl-CoA isomerase: EHHADH (309594219).
* (S)-3-Hydroxybutanoyl-CoA <=> Acetoacetyl-CoA. (S)-3-Hydroxybutanoyl-CoA + NAD+ <=> Acetoacetyl-CoA + NADH + H+ (R01975, EC 1.1.1.35). Catalysed by enoyl-CoA hydratase / 3-hydroxyacyl-CoA dehydrogenase / 3,2-trans-enoyl-CoA isomerase: EHHADH.
* Enzyme N6-(dihydrolipoyl)lysine => Enzyme N6-(lipoyl)lysine. Enzyme N6-(dihydrolipoyl)lysine + NAD+ <=> Enzyme N6-(lipoyl)lysine + NADH + H+ (R07618, EC 1.8.1.4). Catalysed by dihydrolipoyl dehydrogenase: DLD (309590070).
* L-Pipecolate => (S)-2,3,4,5-Tetrahydropyridine-2-carboxylate. L-Pipecolate + Oxygen <=> (S)-2,3,4,5-Tetrahydropyridine-2-carboxylate + Hydrogen peroxide (R02204, EC 1.5.3.7). Catalysed by sarcosine oxidase / L-pipecolate oxidase: PIPOX (309598264).
* Protein lysine => Protein N6-methyl-L-lysine. Protein lysine + S-Adenosyl-L-methionine <=> Protein N6-methyl-L-lysine + S-Adenosyl-L-homocysteine (R03875, EC 2.1.1.354, 2.1.1.355, 2.1.1.357, 2.1.1.367). Catalysed by [histone H3]-lysine4 N-trimethyltransferase MLL1: KMT2A (309599327); [histone H3]-lysine4 N-trimethyltransferase MLL5: KMT2E (309589369); [histone H3]-lysine9 N-trimethyltransferase PRDM2: PRDM2 (309598399); [histone H3]-lysine36 N-dimethyltransferase NSD1: NSD1 (309596302); [histone H3]-lysine9 N-methyltransferase: PRDM16 (309598368).
* Protein N6-methyl-L-lysine => Protein N6,N6-dimethyl-L-lysine. S-Adenosyl-L-methionine + Protein N6-methyl-L-lysine <=> S-Adenosyl-L-homocysteine + Protein N6,N6-dimethyl-L-lysine (R04866, EC 2.1.1.354, 2.1.1.355, 2.1.1.357). Catalysed by [histone H3]-lysine4 N-trimethyltransferase MLL1: KMT2A; [histone H3]-lysine4 N-trimethyltransferase MLL5: KMT2E; [histone H3]-lysine9 N-trimethyltransferase PRDM2: PRDM2; [histone H3]-lysine36 N-dimethyltransferase NSD1: NSD1.
* Protein N6,N6-dimethyl-L-lysine => Protein N6,N6,N6-trimethyl-L-lysine. S-Adenosyl-L-methionine + Protein N6,N6-dimethyl-L-lysine <=> S-Adenosyl-L-homocysteine + Protein N6,N6,N6-trimethyl-L-lysine (R04867, EC 2.1.1.354, 2.1.1.355). Catalysed by [histone H3]-lysine4 N-trimethyltransferase MLL1: KMT2A; [histone H3]-lysine4 N-trimethyltransferase MLL5: KMT2E; [histone H3]-lysine9 N-trimethyltransferase PRDM2: PRDM2; [histone H3]-lysine36 N-dimethyltransferase NSD1: NSD1.
* N6,N6,N6-Trimethyl-L-lysine => (3S)-3-Hydroxy-N6,N6,N6-trimethyl-L-lysine. N6,N6,N6-Trimethyl-L-lysine + 2-Oxoglutarate + Oxygen <=> (3S)-3-Hydroxy-N6,N6,N6-trimethyl-L-lysine + Succinate + CO2 (R03451, EC 1.14.11.8). Catalysed by trimethyllysine dioxygenase: TMLHE (309595980).
* 4-Trimethylammoniobutanal => 4-Trimethylammoniobutanoate. 4-Trimethylammoniobutanal + NAD+ + H2O <=> 4-Trimethylammoniobutanoate + NADH + H+ (R03283, EC 1.2.1.3, 1.2.1.47). Catalysed by aldehyde dehydrogenase (NAD+): ALDH3A2 (309598086); aldehyde dehydrogenase family 9 member A1: ALDH9A1 (309591433).
